D-glycero-D-manno-heptose 7-phosphate biosynthesis in Iodobacter ciconiae

Class: Carbohydrate biosynthesis. Proteins placed by automatic annotation (unreviewed entries).

Sub-pathway: D-glycero-alpha-D-manno-heptose 7-phosphate and D-glycero-beta-D-manno-heptose 7-phosphate from sedoheptulose 7-phosphate
Step 1 of 1: D-sedoheptulose-7-phosphate isomerase (EC 5.3.1.28). Genes: gmhA (EJO50_15540, A0A3S8ZWF4)
  2 D-sedoheptulose 7-phosphate = D-glycero-alpha-D-manno-heptose 7-phosphate + D-glycero-beta-D-manno-heptose 7-phosphate [RHEA:27489]
